A KEGG organism pathway
Organism: Pyrococcus kukulkanii (Prokaryotes > Archaea > Methanobacteriota > Pyrococcus)
The steps and any description are KEGG's general ones. This genome's genes are matched to them by orthology.
Only part of this genome's gene assignments is listed here.

Reactions
FMN => FAD. ATP + FMN <=> Diphosphate + FAD (R00161, EC 2.7.7.2). Catalysed by FAD synthetase: TQ32_03175.

Name of this pathway: Riboflavin metabolism - Pyrococcus kukulkanii
KEGG pathway pyc00740
Class: Metabolism > Metabolism of cofactors and vitamins
